Flower development

Organism: Oryza punctata
Source: Plant Reactome R-OPU-9609102; GO: flower development (GO:0009908)

Inferred computationally, by protein orthology, from the curated rice pathway; names of forms and residue numbers follow that pathway's proteins.

Part of: Reproductive structure development

Steps (the source gives no order; links and order are inferred where one step's product is used by another):

Step 1: Formation of Hd3a:14-3-3protein heterotetramer
Equation: 2 OPUNC08G13570 + 2 OPUNC06G03600 -> Hd3a:GF14C heterotetramer
Location: cytosol
Where:
  Hd3a:GF14C heterotetramer = complex of 2 OPUNC08G13570, 2 OPUNC06G03600
Next: step 2

Step 2: Translocation of Hd3a:14-3-3 protein heterotetramer
Equation: Hd3a:GF14C heterotetramer -> Hd3a:GF14C heterotetramer
Location: cytosol

Step 3: Translocation of FDML1:FDML2 heterodimer
Equation: FDML1:FDML2 heterodimer -> FDML1:FDML2 heterodimer
Location: cytosol
Where:
  FDML1:FDML2 heterodimer = complex of OPUNC02G11540, Ghost homologue of FDML2

Step 4: Formation of MADS14:MADS15 heterodimer
Equation: OPUNC03G31590 + OPUNC07G00470 -> MADS14:MADS15 heterodimer
Location: nucleoplasm
Where:
  MADS14:MADS15 heterodimer = complex of OPUNC03G31590, OPUNC07G00470

Step 5: Formation of MADS1:MADS58 heterodimer
Equation: OPUNC05G06200 + OPUNC03G08100 -> MADS1:MADS58 heterodimer
Location: nucleoplasm
Where:
  MADS1:MADS58 heterodimer = complex of OPUNC03G08100, OPUNC05G06200

Step 6: Formation of MADS1:MADS13 heterodimer
Equation: OPUNC12G05660 + OPUNC03G08100 -> MADS1:MADS13 heterodimer
Location: nucleoplasm
Where:
  MADS1:MADS13 heterodimer = complex of OPUNC03G08100, OPUNC12G05660

Step 7: Formation of MADS1:MADS3 heterodimer
Equation: OPUNC01G06300 + OPUNC03G08100 -> MADS1:MADS3 heterodimer
Location: nucleoplasm
Where:
  MADS1:MADS3 heterodimer = complex of OPUNC03G08100, OPUNC01G06300

Members (9): OPUNC01G06300, OPUNC02G11540, OPUNC03G08100, OPUNC03G31590, OPUNC05G06200, OPUNC06G03600, OPUNC07G00470, OPUNC08G13570, OPUNC12G05660